Organism: Marinobacter profundi. Proteins placed by automatic annotation (unreviewed entries).

Sub-pathway: S-adenosyl-L-methionine from L-methionine
Step 1 of 1: methionine adenosyltransferase (EC 2.5.1.6). Genes: metK (CLH61_07090, A0A2G1UN10)
  L-methionine + ATP + H2O = S-adenosyl-L-methionine + phosphate + diphosphate [RHEA:21080]

Pathway: S-adenosyl-L-methionine biosynthesis (amino-acid biosynthesis) in Marinobacter profundi.
